A KEGG organism pathway
Organism: Zymoseptoria tritici (Eukaryotes > Fungi > Ascomycetes > Dothideomycetes)
Genes are placed on KEGG's reference pathway by orthology. The organism may not use every step.

## Reaction sequence 1
1) D-Galactose <=> alpha-D-Galactose (R10619, EC 5.1.3.3). Catalysed by aldose 1-epimerase: GALM1 (MYCGRDRAFT_111250), GALM2 (MYCGRDRAFT_98175).
2) alpha-D-Galactose => alpha-D-Galactose 1-phosphate. ATP + alpha-D-Galactose <=> ADP + alpha-D-Galactose 1-phosphate (R01092, EC 2.7.1.6). Catalysed by galactokinase: MYCGRDRAFT_70015.
3) alpha-D-Galactose 1-phosphate + UDP-glucose <=> UDP-alpha-D-galactose + D-Glucose 1-phosphate. UDP-glucose + alpha-D-Galactose 1-phosphate <=> D-Glucose 1-phosphate + UDP-alpha-D-galactose (R00955, EC 2.7.7.12). Catalysed by UDPglucose--hexose-1-phosphate uridylyltransferase: MYCGRDRAFT_72281.
4) UDP-alpha-D-galactose <=> UDP-glucose. UDP-glucose <=> UDP-alpha-D-galactose (R00291, EC 5.1.3.2). Catalysed by UDP-glucose 4-epimerase: GALE (MYCGRDRAFT_101275).

## Further reactions
* D-Galactonate => 2-Dehydro-3-deoxy-D-galactonate. D-Galactonate <=> 2-Dehydro-3-deoxy-D-galactonate + H2O (R03033, EC 4.2.1.6). Catalysed by galactonate dehydratase: MYCGRDRAFT_87695.
* D-Tagatose 6-phosphate <=> D-Tagatose 1,6-bisphosphate. D-Tagatose 6-phosphate + ATP <=> D-Tagatose 1,6-bisphosphate + ADP (R03236, EC 2.7.1.11). Catalysed by 6-phosphofructokinase 1: PFK (MYCGRDRAFT_99393).
* D-Tagatose 6-phosphate <=> D-Tagatose 1,6-bisphosphate. CTP + D-Tagatose 6-phosphate <=> CDP + D-Tagatose 1,6-bisphosphate (R03237, EC 2.7.1.11). Catalysed by 6-phosphofructokinase 1: PFK.
* D-Tagatose 6-phosphate <=> D-Tagatose 1,6-bisphosphate. UTP + D-Tagatose 6-phosphate <=> UDP + D-Tagatose 1,6-bisphosphate (R03238, EC 2.7.1.11). Catalysed by 6-phosphofructokinase 1: PFK.
* D-Tagatose 6-phosphate <=> D-Tagatose 1,6-bisphosphate. ITP + D-Tagatose 6-phosphate <=> IDP + D-Tagatose 1,6-bisphosphate (R03239, EC 2.7.1.11). Catalysed by 6-phosphofructokinase 1: PFK.
* D-Galactose => D-Galactonate. D-Galactose + Oxygen + H2O <=> D-Galactonate + Hydrogen peroxide (R01098, EC 1.1.3.9). Catalysed by galactose oxidase: MYCGRDRAFT_12051.
* Lactose => alpha-D-Glucose + D-Galactose. Lactose + H2O <=> alpha-D-Glucose + D-Galactose (R01678, EC 3.2.1.23). Catalysed by beta-galactosidase: MYCGRDRAFT_51250, MgLAC4 (MYCGRDRAFT_86272), MgLAC2 (MYCGRDRAFT_68586).
* alpha-D-Glucose <=> alpha-D-Glucose 6-phosphate. ATP + alpha-D-Glucose <=> ADP + alpha-D-Glucose 6-phosphate (R01786, EC 2.7.1.1). Catalysed by hexokinase: HKX1 (MYCGRDRAFT_100586), GLK1 (MYCGRDRAFT_71733), HKX2 (MYCGRDRAFT_55383).
* Galactan => D-Galactose. Galactan + H2O <=> D-Galactose + Galactan (R01105, EC 3.2.1.23). Catalysed by beta-galactosidase: MYCGRDRAFT_51250, MgLAC4, MgLAC2.
* UDP-alpha-D-galactose => alpha-D-Galactosyl-(1->3)-1D-myo-inositol. UDP-alpha-D-galactose + myo-Inositol <=> UDP + alpha-D-Galactosyl-(1->3)-1D-myo-inositol (R01192, EC 2.4.1.123). Catalysed by inositol 3-alpha-galactosyltransferase: MYCGRDRAFT_38713, MYCGRDRAFT_54237.
* alpha-D-Galactosyl-(1->3)-1D-myo-inositol <=> D-Galactose + myo-Inositol. alpha-D-Galactosyl-(1->3)-1D-myo-inositol + H2O <=> myo-Inositol + D-Galactose (R01194, EC 3.2.1.22). Catalysed by alpha-galactosidase: MgMEL1 (MYCGRDRAFT_107208), GHY (MYCGRDRAFT_110289).
* Raffinose => Sucrose. Raffinose + H2O <=> D-Galactose + Sucrose (R01103, EC 3.2.1.22). Catalysed by alpha-galactosidase: MgMEL1, GHY.
* Sucrose => D-Glucose + D-Fructose. Sucrose + H2O <=> D-Fructose + D-Glucose (R00801, EC 3.2.1.10, 3.2.1.20, 3.2.1.26). Catalysed by oligo-1,6-glucosidase: MgAGL1 (MYCGRDRAFT_47627), MgAMY6 (MYCGRDRAFT_108486), MgAMY1 (MYCGRDRAFT_88456); alpha-glucosidase: MgAGL5 (MYCGRDRAFT_111695), MgAGL6 (MYCGRDRAFT_41093), MgAGL7 (MYCGRDRAFT_76302); beta-fructofuranosidase: MYCGRDRAFT_41016, MgSUC1 (MYCGRDRAFT_38524), MgSUC3 (MYCGRDRAFT_74191).
* Raffinose => Melibiose. Raffinose + H2O <=> Melibiose + D-Fructose (R02410, EC 3.2.1.26). Catalysed by beta-fructofuranosidase: MYCGRDRAFT_41016, MgSUC1, MgSUC3.
* Melibiose => D-Galactose + D-Glucose. Melibiose + H2O <=> D-Galactose + D-Glucose (R01101, EC 3.2.1.22). Catalysed by alpha-galactosidase: MgMEL1, GHY.
* Stachyose => D-Galactose + Raffinose. Stachyose + H2O <=> Raffinose + D-Galactose (R03634, EC 3.2.1.22). Catalysed by alpha-galactosidase: MgMEL1, GHY.
* Stachyose => D-Gal alpha 1->6D-Gal alpha 1->6D-Glucose. Stachyose + H2O <=> D-Gal alpha 1->6D-Gal alpha 1->6D-Glucose + D-Fructose (R03635, EC 3.2.1.26). Catalysed by beta-fructofuranosidase: MYCGRDRAFT_41016, MgSUC1, MgSUC3.
* D-Gal alpha 1->6D-Gal alpha 1->6D-Glucose => Melibiose + D-Galactose. D-Gal alpha 1->6D-Gal alpha 1->6D-Glucose + H2O <=> D-Galactose + Melibiose (R05549, EC 3.2.1.22). Catalysed by alpha-galactosidase: MgMEL1, GHY.
* D-Glucose 1-phosphate <=> UDP-glucose. UTP + D-Glucose 1-phosphate <=> Diphosphate + UDP-glucose (R00289, EC 2.7.7.9). Catalysed by UTP--glucose-1-phosphate uridylyltransferase: MYCGRDRAFT_64960.
* D-Glucose 1-phosphate <=> alpha-D-Glucose 6-phosphate (R00959, EC 5.4.2.2). Catalysed by phosphoglucomutase: MYCGRDRAFT_86654, PGM (MYCGRDRAFT_54663).
* 3-beta-D-Galactosyl-sn-glycerol <=> Glycerol + D-Galactose. 3-beta-D-Galactosyl-sn-glycerol + H2O <=> D-Galactose + Glycerol (R01104, EC 3.2.1.22). Catalysed by alpha-galactosidase: MgMEL1, GHY.
* Epimelibiose <=> D-Mannose + D-Galactose. Epimelibiose + H2O <=> D-Mannose + D-Galactose (R01329, EC 3.2.1.22). Catalysed by alpha-galactosidase: MgMEL1, GHY.
* Melibiitol <=> D-Sorbitol + D-Galactose. Melibiitol + H2O <=> D-Sorbitol + D-Galactose (R02926, EC 3.2.1.22). Catalysed by alpha-galactosidase: MgMEL1, GHY.

## Compounds on the reference map, across all species
UDP-glucose; D-Glucose; UDP-alpha-D-galactose; D-Fructose 6-phosphate; Sucrose; D-Fructose; D-Glucose 1-phosphate; Glycerone phosphate; Glycerol; D-Glyceraldehyde 3-phosphate; D-Galactose; myo-Inositol; D-Mannose; Lactose; alpha-D-Glucose; alpha-D-Galactose 1-phosphate; Raffinose; D-Glyceraldehyde; alpha-D-Glucose 6-phosphate; D-Sorbitol; D-Tagatose; D-Galactonate; alpha-D-Galactose; D-Tagatose 6-phosphate; D-Galactose 6-phosphate; N-Acetyl-D-galactosamine; 2-Dehydro-3-deoxy-D-galactonate; alpha-D-Galactosyl-(1->3)-1D-myo-inositol; 2-Dehydro-3-deoxy-6-phospho-D-galactonate; Stachyose; Galactitol; D-Galactosamine; D-Galactono-1,5-lactone; D-Galactono-1,4-lactone; UDP-alpha-D-galactofuranose; D-Tagatose 1,6-bisphosphate; Lactose 6'-phosphate; Melibiitol; Epimelibiose; 3-beta-D-Galactosyl-sn-glycerol; Melibiose; D-Gal alpha 1->6D-Gal alpha 1->6D-Glucose; Galactan; Galactitol 1-phosphate; N-Acetyl-D-galactosamine 6-phosphate; D-Galactosamine 6-phosphate

The pathway described above: Galactose metabolism - Zymoseptoria tritici
KEGG pathway ztr00052
Class: Metabolism > Carbohydrate metabolism

## Modules complete in this genome
* Galactose degradation, Leloir pathway, galactose => alpha-D-glucose-1P (M00632)
* UDP-Gal biosynthesis, Gal => UDP-Gal (M00554)
* UDP-Galf biosynthesis, UDP-Glc => UDP-Galf (M01004)

## Related pathways
* Glycolysis / Gluconeogenesis; Pentose phosphate pathway; Pentose and glucuronate interconversions; Fructose and mannose metabolism; Amino sugar and nucleotide sugar metabolism
